# C5-Branched dibasic acid metabolism - Methanocaldococcus bathoardescens
KEGG pathway mjh00660
Organism: Methanocaldococcus bathoardescens (Prokaryotes > Archaea > Methanobacteriota > Methanocaldococcus)
Projected from a reference pathway through KEGG orthologs, so not all of it need apply to this organism.
Class: Metabolism > Carbohydrate metabolism

Isoleucine biosynthesis, pyruvate => 2-oxobutanoate (module M00535, complete in this genome)
1. Pyruvate => (R)-2-Methylmalate. Acetyl-CoA + Pyruvate + H2O <=> (R)-2-Methylmalate + CoA (R07399, EC 2.3.3.21). Catalysed by (R)-citramalate synthase: JH146_0237.
2. (R)-2-Methylmalate <=> 2-Methylmaleate. (R)-2-Methylmalate <=> 2-Methylmaleate + H2O (R03896, EC 4.2.1.35). Catalysed by 3-isopropylmalate/(R)-2-methylmalate dehydratase large subunit: JH146_1415; 3-isopropylmalate/(R)-2-methylmalate dehydratase small subunit: JH146_0447.
3. 2-Methylmaleate <=> D-erythro-3-Methylmalate. 2-Methylmaleate + H2O <=> D-erythro-3-Methylmalate (R03898, EC 4.2.1.35). Catalysed by 3-isopropylmalate/(R)-2-methylmalate dehydratase large subunit: JH146_1415; 3-isopropylmalate/(R)-2-methylmalate dehydratase small subunit: JH146_0447.
4. D-erythro-3-Methylmalate <=> 2-Oxobutanoate. 2-Oxobutanoate + CO2 + NADH + H+ <=> D-erythro-3-Methylmalate + NAD+ (R00994, EC 1.1.1.85). Catalysed by 3-isopropylmalate dehydrogenase: JH146_1179.

Further reactions
* Pyruvate => (S)-2-Acetolactate. (S)-2-Acetolactate + CO2 <=> 2 Pyruvate (R00226, EC 2.2.1.6). Catalysed by acetolactate synthase I/II/III large subunit: JH146_0233, JH146_1236; acetolactate synthase I/III small subunit: JH146_1640.
* Itaconate <=> Itaconyl-CoA. ATP + Itaconate + CoA <=> ADP + Orthophosphate + Itaconyl-CoA (R02404, EC 6.2.1.5). Catalysed by succinyl-CoA synthetase alpha subunit: JH146_0478; succinyl-CoA synthetase beta subunit: JH146_1593.

Modules complete in this genome
* Isoleucine biosynthesis, pyruvate => 2-oxobutanoate (M00535)
